Organism: Novosphingobium guangzhouense. Proteins placed by automatic annotation (unreviewed entries).

Sub-pathway: L-ectoine from L-aspartate 4-semialdehyde
Step 1 of 3: diaminobutyrate--2-oxoglutarate transaminase (EC 2.6.1.76). Genes: A8V01_00845 (A0A2K2G710)
  L-2,4-diaminobutanoate + 2-oxoglutarate = L-aspartate 4-semialdehyde + L-glutamate [RHEA:11160]
Step 2 of 3: diaminobutyrate acetyltransferase (EC 2.3.1.178). Genes: ectA (A8V01_00850, A0A2K2G784)
  L-2,4-diaminobutanoate + acetyl-CoA = (2S)-4-acetamido-2-aminobutanoate + CoA + H(+) [RHEA:16901]
Step 3 of 3: ectoine synthase (EC 4.2.1.108). Genes: ectC (A8V01_00840, A0A2K2G6V3)
  (2S)-4-acetamido-2-aminobutanoate = L-ectoine + H2O [RHEA:17281]

Pathway: ectoine biosynthesis (amine and polyamine biosynthesis) in Novosphingobium guangzhouense.
